SP2: predicted functional interactions
Reactome functional interaction network. Organism: Homo sapiens.

SP2 has a predicted functional interaction (classifier score) with ZBTB7B (0.89), ZFP3 (0.88), ZNF18 (0.89), ZNF202 (0.89), ZNF274 (0.88), ZNF397 (0.88), ZNF439 (0.88), ZNF446 (0.88), ZNF449 (0.88), ZNF491 (0.88), ZNF566 (0.88), ZNF76 (0.90), ZSCAN32 (0.89), ZSCAN5A (0.88).